Citric Acid Cycle in Sanguibacteroides justesenii OUH 308042
Subsystem of EMBL GEMs Sanguibacteroides justesenii OUH 308042, a genome-scale metabolic model of Sanguibacteroides justesenii OUH 308042. It holds 4 reactions and 3 genes.
The model file names no subsystems; reactions are grouped by the subsystem or pathway that their identifiers have in BiGG, VMH, KEGG or MetaCyc, so a group may be only a fragment of its pathway.

1. Citrate lyase, EC 4.1.3.6
   Citrate → Acetate + Oxaloacetate  (cytosol)

2. Malate dehydrogenase, EC 1.1.1.37
   L-Malate + NAD+ ⇌ H+ + NADH + Oxaloacetate  (cytosol)
   Genes: WP_041504223.1

3. Fumarase, EC 4.2.1.2
   Fumarate + H2O ⇌ L-Malate  (cytosol)
   Genes: WP_041502009.1

4. 2 oxoglutarate decarboxylase, EC 4.1.1.71
   2-Oxoglutarate + H+ → CO2 + Succinic semialdehyde  (cytosol)
   Genes: WP_041505271.1

Genes: WP_041502009.1, WP_041504223.1, WP_041505271.1